Tricarboxylic acid cycle in [Mannheimia] succiniciproducens MBEL55E

Class: Carbohydrate metabolism. Proteins placed by automatic annotation (unreviewed entries).

Sub-pathway: (S)-malate from fumarate
Step 1 of 1: fumarate hydratase (EC 4.2.1.2). Genes: fumC (MS0760, Q65UJ3)
  (S)-malate = fumarate + H2O [RHEA:12460]

Sub-pathway: isocitrate from oxaloacetate
Step 1 of 2: citrate synthase (unknown stereospecificity) (EC 2.3.3.16); citrate (Si)-synthase (EC 2.3.3.1). Genes: gltA (MS2371, Q65PY2)
  oxaloacetate + acetyl-CoA + H2O = citrate + CoA + H(+) [RHEA:16845]
Step 2 of 2: aconitate hydratase (EC 4.2.1.3); 2-methylisocitrate dehydratase (EC 4.2.1.99). Genes: acnB (MS2369, Q65PY4)
  citrate = D-threo-isocitrate [RHEA:10336]
  (2S,3R)-3-hydroxybutane-1,2,3-tricarboxylate = 2-methyl-cis-aconitate + H2O [RHEA:17941]

Sub-pathway: succinate from succinyl-CoA (ligase route)
Step 1 of 1: succinate--CoA ligase (ADP-forming) (EC 6.2.1.5); succinate--CoA ligase (GDP-forming) (EC 6.2.1.4). Genes: sucD (MS1351, Q65SV2)
  succinate + ATP + CoA = succinyl-CoA + ADP + phosphate [RHEA:17661]
  GTP + succinate + CoA = succinyl-CoA + GDP + phosphate [RHEA:22120]
